Unassigned in Pseudomonas mendocina NEB698
Subsystem of AGORA2 Pseudomonas mendocina NEB698, a genome-scale metabolic model of Pseudomonas mendocina NEB698, version 2.01. It holds 5 reactions and 6 genes.
Reactions are grouped by the subsystem they have in other AGORA2 strains.

- ATP + H+ + Propionate => Propinol adenylate + Diphosphate in the cytoplasm. Propanoate:CoA ligase (AMP-forming) irreversible, encoded by C7A17_RS02100 or C7A17_RS05295.
- Propinol adenylate + CoA <=> AMP + H+ + Propanoyl-CoA in the cytoplasm. Propinol Adenylate:Coa Ligase (AMP-Forming) Ec:6.2.1.17 Ec:6.2.1.1, encoded by C7A17_RS02100 or C7A17_RS05295. MetaNetX MNXR5630.
- ATP + D-glycerate => 3-Phospho-D-glycerate + ADP + H+ in the cytoplasm. ATP:(R)-Glycerate 3-Phosphotransferase Ec:2.7.1.31, encoded by C7A17_RS20785 or C7A17_RS03065. MetaNetX MNXR2756.
- Isocitrate + NADP+ <=> oxalatosuccinate(3-) + H+ + NADPH in the cytoplasm. Isocitrate:NADP+ Oxidoreductase (Decarboxylating) Ec:1.1.1.42, encoded by C7A17_RS23090 or C7A17_RS23095. KEGG R01899; MetaNetX MNXR105340.
- oxalatosuccinate(3-) + H+ => 2-Oxoglutarate + CO2 in the cytoplasm. Oxalosuccinate:NADP+ Oxidoreductase (Decarboxylating) Ec:1.1.1.42, encoded by C7A17_RS23095 or C7A17_RS23090. KEGG R00268; MetaNetX MNXR105305.